Pathway: Peptidoglycan biosynthesis - Jeotgalibaca sp. PTS2502
KEGG pathway jep00550
Organism: Jeotgalibaca sp. PTS2502 (Prokaryotes > Bacteria > Bacilli > Jeotgalibaca)
Projected from a reference pathway through KEGG orthologs, so not all of it need apply to this organism.
Class: Metabolism > Glycan biosynthesis and metabolism

Peptidoglycan is a macromolecule made of long aminosugar strands cross-linked by short peptides. It forms the cell wall in bacteria surrounding the cytoplasmic membrane. The glycan strands are typically comprised of repeating N-acetylglucosamine (GlcNAc) and N-acetylmuramic acid (MurNAc) disaccharides. Each MurNAc is linked to a peptide of three to five amino acid residues. Disaccharide subunits are first assembled on the cytoplasmic side of the bacterial membrane on a polyisoprenoid anchor (lipid I and II). Polymerization of disaccharide subunits by transglycosylases and cross-linking of glycan strands by transpeptidases occur on the other side of the membrane. Bacterial cell wall biosynthesis inhibitors form a major class of antibiotics.

## Reactions
  UDP-N-acetyl-alpha-D-glucosamine => UDP-N-acetyl-3-(1-carboxyvinyl)-D-glucosamine. Phosphoenolpyruvate + UDP-N-acetyl-alpha-D-glucosamine <=> UDP-N-acetyl-3-(1-carboxyvinyl)-D-glucosamine + Orthophosphate (R00660, EC 2.5.1.7). Catalysed by UDP-N-acetylglucosamine 1-carboxyvinyltransferase: BW721_09595, BW721_01955.
  UDP-N-acetyl-3-(1-carboxyvinyl)-D-glucosamine => UDP-N-acetylmuramate. UDP-N-acetylmuramate + NAD+ <=> UDP-N-acetyl-3-(1-carboxyvinyl)-D-glucosamine + NADH + H+ (R03191, EC 1.3.1.98). Catalysed by UDP-N-acetylmuramate dehydrogenase: BW721_00930.
  UDP-N-acetylmuramate => UDP-N-acetylmuramoyl-L-alanine. ATP + UDP-N-acetylmuramate + L-Alanine <=> ADP + Orthophosphate + UDP-N-acetylmuramoyl-L-alanine (R03193, EC 6.3.2.8). Catalysed by UDP-N-acetylmuramate--alanine ligase: BW721_05365.
  UDP-N-acetylmuramoyl-L-alanine => UDP-N-acetylmuramoyl-L-alanyl-D-glutamate. ATP + UDP-N-acetylmuramoyl-L-alanine + D-Glutamate <=> ADP + Orthophosphate + UDP-N-acetylmuramoyl-L-alanyl-D-glutamate (R02783, EC 6.3.2.9). Catalysed by UDP-N-acetylmuramoylalanine--D-glutamate ligase: BW721_05010.
  UDP-N-acetylmuramoyl-L-alanyl-gamma-D-glutamyl-L-lysine + D-Alanyl-D-alanine => UDPMurNAc(oyl-L-Ala-D-gamma-Glu-L-Lys-D-Ala-D-Ala). ATP + UDP-N-acetylmuramoyl-L-alanyl-gamma-D-glutamyl-L-lysine + D-Alanyl-D-alanine <=> ADP + Orthophosphate + UDPMurNAc(oyl-L-Ala-D-gamma-Glu-L-Lys-D-Ala-D-Ala) (R04573, EC 6.3.2.10). Catalysed by UDP-N-acetylmuramoyl-tripeptide--D-alanyl-D-alanine ligase: BW721_09645.
  UDPMurNAc(oyl-L-Ala-D-gamma-Glu-L-Lys-D-Ala-D-Ala) + di-trans,poly-cis-Undecaprenyl phosphate => MurAc(oyl-L-Ala-D-gamma-Glu-L-Lys-D-Ala-D-Ala)-diphospho-undecaprenol. UDPMurNAc(oyl-L-Ala-D-gamma-Glu-L-Lys-D-Ala-D-Ala) + di-trans,poly-cis-Undecaprenyl phosphate <=> UMP + MurAc(oyl-L-Ala-D-gamma-Glu-L-Lys-D-Ala-D-Ala)-diphospho-undecaprenol (R05629, EC 2.7.8.13). Catalysed by phospho-N-acetylmuramoyl-pentapeptide-transferase: BW721_05015.
  MurAc(oyl-L-Ala-D-gamma-Glu-L-Lys-D-Ala-D-Ala)-diphospho-undecaprenol => Undecaprenyl-diphospho-N-acetylmuramoyl-(N-acetylglucosamine)-L-alanyl-gamma-D-glutamyl-L-lysyl-D-alanyl-D-alanine. MurAc(oyl-L-Ala-D-gamma-Glu-L-Lys-D-Ala-D-Ala)-diphospho-undecaprenol + UDP-N-acetyl-alpha-D-glucosamine <=> Undecaprenyl-diphospho-N-acetylmuramoyl-(N-acetylglucosamine)-L-alanyl-gamma-D-glutamyl-L-lysyl-D-alanyl-D-alanine + UDP (R05662, EC 2.4.1.227). Catalysed by UDP-N-acetylglucosamine--N-acetylmuramyl-(pentapeptide) pyrophosphoryl-undecaprenol N-acetylglucosamine transferase: BW721_05005.
  Undecaprenyl-diphospho-N-acetylmuramoyl-(N-acetylglucosamine)-L-alanyl-gamma-D-glutamyl-L-lysyl-D-alanyl-D-alanine => Undecaprenyl-diphospho-N-acetylmuramoyl-(N-acetylglucosamine)-L-alanyl-D-isoglutaminyl-L-lysyl-D-alanyl-D-alanine. ATP + Undecaprenyl-diphospho-N-acetylmuramoyl-(N-acetylglucosamine)-L-alanyl-gamma-D-glutamyl-L-lysyl-D-alanyl-D-alanine + Ammonia <=> ADP + Orthophosphate + Undecaprenyl-diphospho-N-acetylmuramoyl-(N-acetylglucosamine)-L-alanyl-D-isoglutaminyl-L-lysyl-D-alanyl-D-alanine (R05030, EC 6.3.5.13). Catalysed by lipid II isoglutaminyl synthase (glutamine-hydrolysing): BW721_01875; lipid II isoglutaminyl synthase (glutamine-hydrolysing): BW721_01880.
  UDP-N-acetylmuramoyl-L-alanyl-D-glutamate => UDP-N-acetylmuramoyl-L-alanyl-gamma-D-glutamyl-meso-2,6-diaminopimelate. ATP + UDP-N-acetylmuramoyl-L-alanyl-D-glutamate + meso-2,6-Diaminoheptanedioate <=> ADP + Orthophosphate + UDP-N-acetylmuramoyl-L-alanyl-gamma-D-glutamyl-meso-2,6-diaminopimelate (R02788, EC 6.3.2.13). Catalysed by UDP-N-acetylmuramoyl-L-alanyl-D-glutamate--2,6-diaminopimelate ligase: BW721_06940.
  UDP-N-acetylmuramoyl-L-alanyl-gamma-D-glutamyl-meso-2,6-diaminopimelate + D-Alanyl-D-alanine => UDP-N-acetylmuramoyl-L-alanyl-D-glutamyl-6-carboxy-L-lysyl-D-alanyl-D-alanine. ATP + UDP-N-acetylmuramoyl-L-alanyl-gamma-D-glutamyl-meso-2,6-diaminopimelate + D-Alanyl-D-alanine <=> ADP + Orthophosphate + UDP-N-acetylmuramoyl-L-alanyl-D-glutamyl-6-carboxy-L-lysyl-D-alanyl-D-alanine (R04617, EC 6.3.2.10). Catalysed by UDP-N-acetylmuramoyl-tripeptide--D-alanyl-D-alanine ligase: BW721_09645.
  UDP-N-acetylmuramoyl-L-alanyl-D-glutamyl-6-carboxy-L-lysyl-D-alanyl-D-alanine + di-trans,poly-cis-Undecaprenyl phosphate => Undecaprenyl-diphospho-N-acetylmuramoyl-L-alanyl-D-glutamyl-meso-2,6-diaminopimeloyl-D-alanyl-D-alanine. UDP-N-acetylmuramoyl-L-alanyl-D-glutamyl-6-carboxy-L-lysyl-D-alanyl-D-alanine + di-trans,poly-cis-Undecaprenyl phosphate <=> UMP + Undecaprenyl-diphospho-N-acetylmuramoyl-L-alanyl-D-glutamyl-meso-2,6-diaminopimeloyl-D-alanyl-D-alanine (R05630, EC 2.7.8.13). Catalysed by phospho-N-acetylmuramoyl-pentapeptide-transferase: BW721_05015.
  Undecaprenyl-diphospho-N-acetylmuramoyl-L-alanyl-D-glutamyl-meso-2,6-diaminopimeloyl-D-alanyl-D-alanine => Undecaprenyl-diphospho-N-acetylmuramoyl-(N-acetylglucosamine)-L-alanyl-D-glutamyl-meso-2,6-diaminopimeloyl-D-alanyl-D-alanine. Undecaprenyl-diphospho-N-acetylmuramoyl-L-alanyl-D-glutamyl-meso-2,6-diaminopimeloyl-D-alanyl-D-alanine + UDP-N-acetyl-alpha-D-glucosamine <=> Undecaprenyl-diphospho-N-acetylmuramoyl-(N-acetylglucosamine)-L-alanyl-D-glutamyl-meso-2,6-diaminopimeloyl-D-alanyl-D-alanine + UDP (R05032, EC 2.4.1.227). Catalysed by UDP-N-acetylglucosamine--N-acetylmuramyl-(pentapeptide) pyrophosphoryl-undecaprenol N-acetylglucosamine transferase: BW721_05005.
  UDP-N-acetyl-3-(1-carboxyvinyl)-D-glucosamine => UDP-N-acetylmuramate. UDP-N-acetylmuramate + NADP+ <=> UDP-N-acetyl-3-(1-carboxyvinyl)-D-glucosamine + NADPH + H+ (R03192, EC 1.3.1.98). Catalysed by UDP-N-acetylmuramate dehydrogenase: BW721_00930.
  D-Alanine <=> D-Alanyl-D-alanine. ATP + 2 D-Alanine <=> ADP + Orthophosphate + D-Alanyl-D-alanine (R01150, EC 6.3.2.4). Catalysed by D-alanine-D-alanine ligase: BW721_09640.
  di-trans,poly-cis-Undecaprenol => di-trans,poly-cis-Undecaprenyl phosphate. ATP + di-trans,poly-cis-Undecaprenol <=> ADP + di-trans,poly-cis-Undecaprenyl phosphate (R05626, EC 2.7.1.66). Catalysed by undecaprenol kinase: BW721_03010.
  trans,trans-Farnesyl diphosphate => di-trans,poly-cis-Undecaprenyl diphosphate. trans,trans-Farnesyl diphosphate + 8 Isopentenyl diphosphate <=> di-trans,poly-cis-Undecaprenyl diphosphate + 8 Diphosphate (R06447, EC 2.5.1.31). Catalysed by undecaprenyl diphosphate synthase: BW721_03105.
  di-trans,poly-cis-Undecaprenyl diphosphate => di-trans,poly-cis-Undecaprenyl phosphate. di-trans,poly-cis-Undecaprenyl diphosphate + H2O <=> di-trans,poly-cis-Undecaprenyl phosphate + Orthophosphate (R05627, EC 3.6.1.27). Catalysed by undecaprenyl-diphosphatase: BW721_07370.

## Other genes on the map
  BW721_03705: hypothetical protein [K05366; EC 2.4.99.28, 3.4.16.4]
  BW721_05450: hypothetical protein [K12555; EC 2.4.99.28, 3.4.16.4]
  BW721_05020: penicillin-binding protein [K08724]
  BW721_04050: penicillin-binding protein [K21465]
  BW721_10085: hypothetical protein [K07258; EC 3.4.16.4]
  BW721_07915: hypothetical protein [K07258; EC 3.4.16.4]
  BW721_06660: hypothetical protein [K07260; EC 3.4.17.14]
  BW721_02680: hypothetical protein [K03693]
